PpGpp biosynthesis in Branchiibius hedensis

Class: Purine metabolism. Proteins placed by automatic annotation (unreviewed entries).

Sub-pathway: ppGpp from GTP
Step 1 of 2: GTP diphosphokinase (EC 2.7.6.5). Genes: SAMN04489750_1097 (A0A2Y8ZN06)
  GTP + ATP = guanosine 3'-diphosphate 5'-triphosphate + AMP [RHEA:22088]
